Mycolicibacterium obuense SRL2021-291
=====================================

Carbohydrate-active enzymes of this genome, by CAZy family (locus or protein name [GenBank protein]).
Taxonomy ID: 1807
Lineage: cellular organisms; Bacteria; Bacillati; Actinomycetota; Actinomycetes; Mycobacteriales; Mycobacteriaceae; Mycolicibacterium
Glycoside Hydrolases (GH) in 41 proteins; GlycosylTransferases (GT) in 61 proteins; Carbohydrate Esterases (CE) in 23 proteins; Carbohydrate-Binding Modules (CBM) in 4 proteins

GH2
  SRL2021291_27530 [BGX23419.1]
GH3
  SRL2021291_02510 [BGX20917.1]
GH4
  SRL2021291_13830 [BGX22049.1]
GH5
  SRL2021291_51980 [BGX25864.1]
GH6
  SRL2021291_52320 [BGX25898.1]
GH13
  SRL2021291_35160 [BGX24182.1]
  SRL2021291_27030 [BGX23369.1]
  SRL2021291_23770 (TreY) [BGX23043.1]
  SRL2021291_21410 [BGX22807.1]
  SRL2021291_16480 (TreS) [BGX22314.1]
GH15
  SRL2021291_33220 [BGX23988.1]
  SRL2021291_04560 [BGX21122.1]
GH16
  SRL2021291_37040 [BGX24370.1]
  SRL2021291_07070 [BGX21373.1]
  SRL2021291_03930 [BGX21059.1]
  SRL2021291_23320 [BGX22998.1]
  SRL2021291_41690 [BGX24835.1]
GH19
  SRL2021291_47280 [BGX25394.1]
GH33
  SRL2021291_52420 [BGX25908.1]
GH39
  SRL2021291_45830 [BGX25249.1]
  SRL2021291_14010 [BGX22067.1]
  SRL2021291_03960 [BGX21062.1]
GH57
  SRL2021291_17670 [BGX22433.1]
GH63
  SRL2021291_54010 [BGX26067.1]
GH65
  SRL2021291_51240 [BGX25790.1]
  SRL2021291_15600 (Otsb_1) [BGX22226.1]
GH76
  SRL2021291_04890 [BGX21155.1]
GH77
  SRL2021291_52220 (Malq_2) [BGX25888.1]
  SRL2021291_25910 (Malq_1) [BGX23257.1]
GH178
  SRL2021291_50980 [BGX25764.1]
GH183
  SRL2021291_48760 [BGX25542.1]
  SRL2021291_44980 [BGX25164.1]
  SRL2021291_41520 [BGX24818.1]
GHnc
  SRL2021291_40610 [BGX24727.1]
  SRL2021291_16470 [BGX22313.1]
  SRL2021291_33780 [BGX24044.1]
  SRL2021291_36310 [BGX24297.1]
GT1
  SRL2021291_20360 [BGX22702.1]
  SRL2021291_53730 [BGX26039.1]
  SRL2021291_29060 [BGX23572.1]
  SRL2021291_04800 [BGX21146.1]
GT2
  SRL2021291_50210 [BGX25687.1]
  SRL2021291_45810 [BGX25247.1]
  SRL2021291_14420 [BGX22108.1]
  SRL2021291_35920 [BGX24258.1]
  SRL2021291_10910 (MftF) [BGX21757.1]
  SRL2021291_06410 [BGX21307.1]
  SRL2021291_45800 [BGX25246.1]
  SRL2021291_13990 [BGX22065.1]
  SRL2021291_05280 [BGX21194.1]
  SRL2021291_49900 [BGX25656.1]
  SRL2021291_07660 [BGX21432.1]
  SRL2021291_29670 [BGX23633.1]
  SRL2021291_47150 [BGX25381.1]
  SRL2021291_07030 [BGX21369.1]
  SRL2021291_27950 [BGX23461.1]
  SRL2021291_07060 [BGX21372.1]
  SRL2021291_07040 [BGX21370.1]
  SRL2021291_07050 [BGX21371.1]
GT4
  SRL2021291_14030 [BGX22069.1]
  SRL2021291_21560 (PimA) [BGX22822.1]
  SRL2021291_17660 [BGX22432.1]
  SRL2021291_36740 (GlgA) [BGX24340.1]
  SRL2021291_31230 (PimB) [BGX23789.1]
  SRL2021291_06370 [BGX21303.1]
  SRL2021291_14160 [BGX22082.1]
  SRL2021291_08060 [BGX21472.1]
  SRL2021291_14150 [BGX22081.1]
  SRL2021291_08650 [BGX21531.1]
  SRL2021291_06980 (MshA) [BGX21364.1]
  SRL2021291_51000 [BGX25766.1]
  SRL2021291_27260 [BGX23392.1]
  SRL2021291_14050 [BGX22071.1]
  SRL2021291_45930 [BGX25259.1]
  SRL2021291_02290 [BGX20895.1]
  SRL2021291_00400 (fragment) [BGX20706.1]
  SRL2021291_45910 [BGX25257.1]
GT20
  SRL2021291_45020 [BGX25168.1]
GT26
  SRL2021291_14200 (fragment) [BGX22086.1]
GT28
  SRL2021291_30960 (MurG) [BGX23762.1]
GT35
  SRL2021291_35150 [BGX24181.1]
  SRL2021291_09990 [BGX21665.1]
GT39
  SRL2021291_40950 [BGX24761.1]
GT51
  SRL2021291_53890 [BGX26055.1]
  SRL2021291_48220 (Pona2) [BGX25488.1]
GT53
  SRL2021291_07590 [BGX21425.1]
  SRL2021291_50030 [BGX25669.1]
  SRL2021291_50040 [BGX25670.1]
  SRL2021291_50050 [BGX25671.1]
GT81
  SRL2021291_36780 [BGX24344.1]
GT85
  SRL2021291_50020 [BGX25668.1]
GT87
  SRL2021291_37230 (fragment) [BGX24389.1]
  SRL2021291_31160 [BGX23782.1]
GT89
  SRL2021291_50180 (ZomB) [BGX25684.1]
GT119
  SRL2021291_30970 (FtsW) [BGX23763.1]
  SRL2021291_00190 [BGX20685.1]
GTnc
  SRL2021291_06400 [BGX21306.1]
  SRL2021291_07900 [BGX21456.1]
CE1
  SRL2021291_09950 [BGX21661.1]
  SRL2021291_50170 [BGX25683.1]
  SRL2021291_16220 [BGX22288.1]
  SRL2021291_27010 [BGX23367.1]
  SRL2021291_50160 [BGX25682.1]
  SRL2021291_27920 (Ag85C) [BGX23458.1]
CE4
  SRL2021291_12510 (PuuE) [BGX21917.1]
  SRL2021291_45790 [BGX25245.1]
  SRL2021291_38150 [BGX24481.1]
CE5
  SRL2021291_11760 [BGX21842.1]
  SRL2021291_11750 [BGX21841.1]
  SRL2021291_00740 (Cut1) [BGX20740.1]
  SRL2021291_11770 [BGX21843.1]
  SRL2021291_51930 [BGX25859.1]
  SRL2021291_24630 (Cfp21) [BGX23129.1]
  SRL2021291_39220 [BGX24588.1]
  SRL2021291_52630 [BGX25929.1]
  SRL2021291_26440 [BGX23310.1]
  SRL2021291_03220 [BGX20988.1]
  SRL2021291_02370 [BGX20903.1]
CE9
  SRL2021291_03970 (NagA) [BGX21063.1]
CE14
  SRL2021291_38280 (McA) [BGX24494.1]
  SRL2021291_37090 (MshB) [BGX24375.1]
CBM48+GH13
  SRL2021291_51090 (Glgx_2) [BGX25775.1]
  SRL2021291_23760 (TreZ) [BGX23042.1]
  SRL2021291_35170 (GlgB) [BGX24183.1]
  SRL2021291_23780 (Glgx_1) [BGX23044.1]